Glycine and Serine Metabolism in Streptomyces katrae S3
Subsystem of EMBL GEMs Streptomyces katrae S3, a genome-scale metabolic model of Streptomyces katrae S3. It holds 10 reactions and 15 genes.
The model file names no subsystems; reactions are grouped by the subsystem or pathway that their identifiers have in BiGG, VMH, KEGG or MetaCyc, so a group may be only a fragment of its pathway.

1. D-serine dehydrogenase (DSERDHr)
   Nicotinamide adenine dinucleotide phosphate + D-Serine <=> 2-Aminomalonate semialdehyde + H+ + Nicotinamide adenine dinucleotide phosphate - reduced  (cytosol)
   Genes: WP_079427864.1

2. L-serine dehydrogenase (LSERDHr), EC 1.1.1.276
   Nicotinamide adenine dinucleotide phosphate + L-Serine <=> 2-Aminomalonate semialdehyde + H+ + Nicotinamide adenine dinucleotide phosphate - reduced  (cytosol)
   Genes: WP_079427864.1 or WP_079432345.1

3. Glycerate kinase (GLYCK2), EC 2.7.1.31
   ATP + (R)-Glycerate => D-Glycerate 2-phosphate + ADP + H+  (cytosol)
   Genes: WP_079430544.1

4. Phosphoglycerate dehydrogenase (PGCD), EC 1.1.1.95
   3-Phospho-D-glycerate + Nicotinamide adenine dinucleotide => 3-Phosphohydroxypyruvate + H+ + Nicotinamide adenine dinucleotide - reduced  (cytosol)
   Genes: WP_079429922.1 or WP_079431030.1 or WP_079432116.1

5. Phosphoserine transaminase (PSERT), EC 2.6.1.52
   3-Phosphohydroxypyruvate + L-Glutamate => 2-Oxoglutarate + O-Phospho-L-serine  (cytosol)
   Genes: WP_079429108.1

6. Phosphoserine phosphatase (L-serine) (PSP_L), EC 3.1.3.3
   H2O + O-Phospho-L-serine => Phosphate + L-Serine  (cytosol)
   Genes: WP_079425554.1 or WP_079427912.1

7. Glycine hydroxymethyltransferase, reversible (GHMT2r), EC 2.1.2.1
   L-Serine + 5,6,7,8-Tetrahydrofolate <=> Glycine + H2O + 5,10-Methylenetetrahydrofolate  (cytosol)
   Genes: WP_042811644.1 or WP_079429392.1

8. Glycine C-acetyltransferase (GLYAT), EC 2.3.1.37
   Acetyl-CoA + Glycine <=> L-2-Amino-3-oxobutanoate + Coenzyme A  (cytosol)
   Genes: WP_079424282.1

9. L-serine deaminase (SERD_L), EC 4.3.1.19
   L-Serine => Ammonium + Pyruvate  (cytosol)
   Genes: WP_079429475.1 or WP_079429883.1

10. L-threonine dehydrogenase (THRD), EC 1.1.1.103
   Nicotinamide adenine dinucleotide + L-Threonine => L-2-Amino-3-oxobutanoate + H+ + Nicotinamide adenine dinucleotide - reduced  (cytosol)
   Genes: WP_079424284.1

Genes: WP_079427864.1, WP_042811644.1, WP_079429392.1, WP_079424282.1, WP_079430544.1, WP_079432345.1, WP_079429922.1, WP_079431030.1, WP_079432116.1, WP_079429108.1, WP_079425554.1, WP_079427912.1, WP_079429475.1, WP_079429883.1, WP_079424284.1